One subsystem of EMBL GEMs Devosia soli GH2 10, a genome-scale metabolic model of Devosia soli GH2 10: 3 reactions and 1 gene.
The model file names no subsystems; reactions are grouped by the subsystem or pathway that their identifiers have in BiGG, VMH, KEGG or MetaCyc, so a group may be only a fragment of its pathway.

- ATP + CoA + Hexadecanoate (n-C16:0) => AMP + Palmitoyl-CoA (n-C16:0CoA) + Diphosphate in the cytosol. Fatty acid  CoA ligase  hexadecanoate (EC 6.2.1.3), encoded by WP_046144018.1.
- ATP + CoA + Hexadecenoate (n-C16:1) => AMP + Hexadecenoyl-CoA (n-C16:1CoA) + Diphosphate in the cytosol. Fatty acid  CoA ligase  hexadecenoate, encoded by WP_046144018.1.
- ATP + CoA + Octadecenoate (n-C18:1) => AMP + Octadecenoyl-CoA (n-C18:1CoA) + Diphosphate in the cytosol. Fatty acid  CoA ligase  octadecenoate, encoded by WP_046144018.1.

Subsystem: Fatty acid activation